# Porphyrin metabolism - Trichechus manatus latirostris (Florida manatee)
KEGG pathway tmu00860
Organism: Trichechus manatus latirostris (Florida manatee) (Eukaryotes > Animals > Mammals > other Eutheria)
Genes are placed on KEGG's reference pathway by orthology. The organism may not use every step.
Class: Metabolism > Metabolism of cofactors and vitamins

Porphyrins are a group of chemical compounds with the backbone ring structure consisting of four linked pyrrole units. Metal complexes of porphyrins, as well as those of corrinoids with the one-carbon shorter ring structure, play important biological roles. They include iron-containing heme, magnesium-containing chlorophyll, nickel-containing coenzyme F430 and cobalt-containing cobamide (such as vitamin B12 coenzyme) as shown in this map.

Heme biosynthesis, animals and fungi, glycine => heme (module M00868, complete in this genome)
1) Glycine => 5-Aminolevulinate. Succinyl-CoA + Glycine <=> 5-Aminolevulinate + CoA + CO2 (R00830, EC 2.3.1.37). Catalysed by 5-aminolevulinate synthase: ALAS2 (101342212), ALAS1 (101351282).
2) 5-Aminolevulinate => Porphobilinogen. 2 5-Aminolevulinate <=> Porphobilinogen + 2 H2O (R00036, EC 4.2.1.24). Catalysed by porphobilinogen synthase: ALAD (101358821).
3) Porphobilinogen => Hydroxymethylbilane. 4 Porphobilinogen + H2O <=> Hydroxymethylbilane + 4 Ammonia (R00084, EC 2.5.1.61). Catalysed by hydroxymethylbilane synthase: HMBS (101345059).
4) Hydroxymethylbilane => Uroporphyrinogen III. Hydroxymethylbilane <=> Uroporphyrinogen III + H2O (R03165, EC 4.2.1.75). Catalysed by uroporphyrinogen-III synthase: UROS (101341151).
5) Uroporphyrinogen III => Coproporphyrinogen III. Uroporphyrinogen III <=> Coproporphyrinogen III + 4 CO2 (R03197, EC 4.1.1.37). Catalysed by uroporphyrinogen decarboxylase: UROD (101354653).
6) Coproporphyrinogen III => Protoporphyrinogen IX. Coproporphyrinogen III + Oxygen <=> Protoporphyrinogen IX + 2 CO2 + 2 H2O (R03220, EC 1.3.3.3). Catalysed by coproporphyrinogen III oxidase: CPOX (101341458).
7) Protoporphyrinogen IX => Protoporphyrin. Protoporphyrinogen IX + 3 Oxygen <=> Protoporphyrin + 3 Hydrogen peroxide (R03222, EC 1.3.3.4). Catalysed by protoporphyrinogen/coproporphyrinogen III oxidase: PPOX (101358121).
8) Protoporphyrin => Heme. Protoporphyrin + Fe2+ <=> Heme + 2 H+ (R00310, EC 4.98.1.1). Catalysed by protoporphyrin/coproporphyrin ferrochelatase: FECH (101353157).

Heme biosynthesis, bacteria, glutamyl-tRNA => coproporphyrin III => heme (module M00926, partly present)
1) L-Glutamyl-tRNA(Glu) => (S)-4-Amino-5-oxopentanoate. Reaction R04109. No gene is listed for this step.
2) (S)-4-Amino-5-oxopentanoate => 5-Aminolevulinate. Reaction R02272. No gene is listed for this step.
3) 5-Aminolevulinate => Porphobilinogen. Reaction R00036 (ALAD), as in step 2 of module M00868.
4) Porphobilinogen => Hydroxymethylbilane. Reaction R00084 (HMBS), as in step 3 of module M00868.
5) Hydroxymethylbilane => Uroporphyrinogen III. Reaction R03165 (UROS), as in step 4 of module M00868.
6) Uroporphyrinogen III => Coproporphyrinogen III. Reaction R03197 (UROD), as in step 5 of module M00868.
7) Coproporphyrinogen III => Coproporphyrin III. Coproporphyrinogen III + 3 Oxygen <=> Coproporphyrin III + 3 Hydrogen peroxide (R04178, EC 1.3.3.15). Catalysed by protoporphyrinogen/coproporphyrinogen III oxidase: PPOX.
8) Coproporphyrin III => Fe-coproporphyrin III. Fe-coproporphyrin III + 2 H+ <=> Coproporphyrin III + Fe2+ (R11329, EC 4.99.1.9). Catalysed by protoporphyrin/coproporphyrin ferrochelatase: FECH.
9) Fe-coproporphyrin III => Heme. Reaction R11522. No gene is listed for this step.

Further reactions
- L-Glutamate => L-Glutamyl-tRNA(Glu). tRNA(Glu) + L-Glutamate + ATP <=> L-Glutamyl-tRNA(Glu) + Diphosphate + AMP (R05578, EC 6.1.1.17). Catalysed by glutamyl-tRNA synthetase: EARS2 (101354917); bifunctional glutamyl/prolyl-tRNA synthetase: EPRS1 (101356120).
- Cob(II)yrinate a,c diamide => Adenosyl cobyrinate a,c diamide. 2 ATP + 2 Cob(II)yrinate a,c diamide + [Reduced NADPH---hemoprotein reductase] <=> 2 Triphosphate + 2 Adenosyl cobyrinate a,c diamide + [Oxidized NADPH---hemoprotein reductase] (R12184, EC 2.5.1.17). Catalysed by cob(I)alamin adenosyltransferase: MMAB (101359983).
- Cob(I)yrinate a,c diamide => Adenosyl cobyrinate a,c diamide. Cob(I)yrinate a,c diamide + ATP <=> Adenosyl cobyrinate a,c diamide + Triphosphate (R05220, EC 2.5.1.17). Catalysed by cob(I)alamin adenosyltransferase: MMAB.
- Uroporphyrinogen I => Coproporphyrinogen I. Uroporphyrinogen I <=> Coproporphyrinogen I + 4 CO2 (R04972, EC 4.1.1.37). Catalysed by uroporphyrinogen decarboxylase: UROD.
- Heme <=> Biliverdin + Fe2+. Heme + 3 [Reduced NADPH---hemoprotein reductase] + 3 Oxygen <=> Biliverdin + CO + Fe2+ + 3 [Oxidized NADPH---hemoprotein reductase] + 3 H2O (R00311, EC 1.14.14.18). Catalysed by heme oxygenase 1: HMOX1 (101351050); heme oxygenase 2: HMOX2 (101347149).
- Fe2+ => Fe3+. Oxygen + 4 Fe2+ + 4 H+ <=> 4 Fe3+ + 2 H2O (R00078, EC 1.16.3.1). Catalysed by ferritin heavy chain: 101344017, 101354587; ceruloplasmin: CP (101354269); ferritin light chain: FTL (101356321); hephaestin: HEPHL1 (101348968), HEPH (101358679); ferritin, mitochondrial: FTMT (101355375); frataxin: FXN (101347335).
- Biliverdin => Bilirubin. Bilirubin + NAD+ <=> Biliverdin + NADH + H+ (R02391, EC 1.3.1.24). Catalysed by biliverdin reductase: BLVRA (101359133); biliverdin reductase / flavin reductase: BLVRB (101354315).
- Bilirubin => Bilirubin beta-diglucuronide. 2 UDP-glucuronate + Bilirubin <=> 2 UDP + Bilirubin beta-diglucuronide (R02389, EC 2.4.1.17). Catalysed by glucuronosyltransferase: 101342518, 101343453, 101352043, 101353536, 101354805, 101355062, 101355317, 111819144.
- Bilirubin beta-diglucuronide => D-Urobilinogen. Bilirubin beta-diglucuronide + 2 H2O + 3 Reduced acceptor <=> D-Urobilinogen + 2 D-Glucuronate + 3 Acceptor (R04979, EC 3.2.1.31). Catalysed by beta-glucuronidase: GUSB (101346667).
- Biliverdin => Bilirubin. Bilirubin + NADP+ <=> Biliverdin + NADPH + H+ (R02393, EC 1.3.1.24). Catalysed by biliverdin reductase: BLVRA; biliverdin reductase / flavin reductase: BLVRB.
- Heme => Cytochrome c. Cytochrome c <=> Apocytochrome c + Heme (R02480, EC 4.4.1.17). Catalysed by cytochrome c heme-lyase: 101350601.
- Heme => Heme O. Heme + H2O + trans,trans-Farnesyl diphosphate <=> Heme O + Diphosphate (R07411, EC 2.5.1.141). Catalysed by heme o synthase: 101348940, 101355500.
- Heme O => Heme A. Heme O + H2O + 2 Acceptor <=> Heme A + 2 Reduced acceptor (R07412, EC 1.17.99.9). Catalysed by heme a synthase: COX15 (101361313).
- Cob(I)alamin => Cobamide coenzyme. ATP + Cob(I)alamin <=> Triphosphate + Cobamide coenzyme (R01492, EC 2.5.1.17). Catalysed by cob(I)alamin adenosyltransferase: MMAB.
- Cobinamide => Adenosyl cobinamide. ATP + Cobinamide <=> Triphosphate + Adenosyl cobinamide (R07268, EC 2.5.1.17). Catalysed by cob(I)alamin adenosyltransferase: MMAB.

Modules complete in this genome
- Heme biosynthesis, animals and fungi, glycine => heme (M00868)
